One subsystem of AGORA2 Klebsiella pneumoniae ERR2221118, a genome-scale metabolic model of Klebsiella pneumoniae ERR2221118, version 2.01: 13 reactions and 15 genes.
Reactions are grouped by the subsystem they have in other AGORA2 strains.

1. UDP-N-Acetylglucosamine Diphosphorylase, EC 2.7.7.23
   N-Acetyl-D-glucosamine 1-phosphate + H+ + UTP => Diphosphate + UDP-N-acetyl-alpha-D-glucosamine(2-)  (cytoplasm)
   Genes: ERR2221118.contigs.RAST.CDS.3638 and ERR2221118.contigs.RAST.CDS.3638
   MetaNetX MNXR105033

2. UDP-N-acetylglucosamine 2-epimerase, EC 5.1.3.14
   UDP-N-acetyl-alpha-D-glucosamine(2-) <=> UDP-N-acetyl-D-mannosamine  (cytoplasm)
   Genes: ERR2221118.contigs.RAST.CDS.4086
   MetaNetX MNXR55976

3. UDP-N-acetyl-D-mannosamine oxidoreductase, EC 1.1.1.336
   H2O + 2 NAD+ + UDP-N-acetyl-D-mannosamine => 3 H+ + 2 NADH + UDP-N-acetyl-D-mannosaminouronate  (cytoplasm)
   Genes: ERR2221118.contigs.RAST.CDS.4085
   MetaNetX MNXR55975

4. UDP-N-acetyl-D-glucosamine 2-epimerase (Hydrolysis), EC 3.2.1.183, 5.1.3.14, 5.1.3.7
   H2O + UDP-N-acetyl-alpha-D-glucosamine(2-) <=> N-acetyl-D-mannosamine + H+ + UDP  (cytoplasm)
   Genes: ERR2221118.contigs.RAST.CDS.4086
   KEGG R00414; MetaNetX MNXR105025

5. N-Acetyl-D-Mannosamine Kinase, EC 2.7.1.60
   N-acetyl-D-mannosamine + ATP => N-acetyl-D-mannosamine 6-phosphate(2-) + ADP + H+  (cytoplasm)
   Genes: ERR2221118.contigs.RAST.CDS.3295
   Rhea 25256; KEGG R02705; MetaNetX MNXR95805

6. N-acetylmannosamine 6-phosphate epimerase, EC 5.1.3.9
   N-acetyl-D-mannosamine 6-phosphate(2-) <=> N-acetyl-D-glucosamine 6-phosphate(2-)  (cytoplasm)
   Genes: ERR2221118.contigs.RAST.CDS.3941
   MetaNetX MNXR81674

7. N-Acetylglucosamine-6-Phosphate Deacetylase, EC 3.5.1.25
   N-acetyl-D-glucosamine 6-phosphate(2-) + H2O => Acetate + D-Glucosamine 6-phosphate  (cytoplasm)
   Genes: ERR2221118.contigs.RAST.CDS.2647
   Rhea 22939; KEGG R02059; MetaNetX MNXR95528

8. Glucosamine-6-Phosphate Deaminase, EC 3.5.99.6
   D-Glucosamine 6-phosphate + H2O => D-Fructose 6-phosphate + Ammonium  (cytoplasm)
   Genes: ERR2221118.contigs.RAST.CDS.2646
   Rhea 12175; KEGG R00765; MetaNetX MNXR99905

9. Glutamine-Fructose-6-Phosphate Transaminase, EC 2.6.1.16
   D-Fructose 6-phosphate + L-glutamine => D-Glucosamine 6-phosphate + L-glutamate  (cytoplasm)
   Genes: ERR2221118.contigs.RAST.CDS.3637 or ERR2221118.contigs.RAST.CDS.700 or ERR2221118.contigs.RAST.CDS.764 or ERR2221118.contigs.RAST.CDS.701
   MetaNetX MNXR100107

10. UDP-N-Acetylglucosamine 4-Epimerase, EC 5.1.3.7
   UDP-N-acetyl-alpha-D-glucosamine(2-) <=> UDP-N-acetyl-D-galactosamine(2-)  (cytoplasm)
   Genes: ERR2221118.contigs.RAST.CDS.246 or ERR2221118.contigs.RAST.CDS.246
   MetaNetX MNXR55978

11. UDP-N-acetylglucosamine acyltransferase, EC 2.3.1.129
   (R)-3-Hydroxytetradecanoyl-[acyl-carrier protein] + UDP-N-acetyl-alpha-D-glucosamine(2-) <=> acyl carrier protein + UDP-3-O-(3-hydroxytetradecanoyl)-N-acetylglucosamine  (cytoplasm)
   Genes: ERR2221118.contigs.RAST.CDS.5475
   MetaNetX MNXR38095

12. UDP-N-acetylglucosamine 1-carboxyvinyltransferase (EC 2.5.1.7)
   Phosphoenolpyruvate + UDP-N-acetyl-alpha-D-glucosamine(2-) <=> phosphate + UDP-N-acetyl-3-O-(1-carboxyvinyl)-D-glucosamine  (cytoplasm)
   Genes: ERR2221118.contigs.RAST.CDS.3968
   MetaNetX MNXR55980

13. UDPgalactopyranose mutase, EC 5.4.99.9
   UDP-D-galactose(2-) => UDP-D-galacto-1,4-furanose  (cytoplasm)
   Genes: ERR2221118.contigs.RAST.CDS.951
   MetaNetX MNXR55999

Subsystem: Aminosugar metabolism